L-arginine biosynthesis in Polaribacter butkevichii

Class: Amino-acid biosynthesis. Proteins placed by automatic annotation (unreviewed entries).

Sub-pathway: N(2)-acetyl-L-ornithine from L-glutamate
Step 2 of 4: acetylglutamate kinase (EC 2.7.2.8). Genes: argB (BTO14_08925, A0A2P6CFQ5)
  N-acetyl-L-glutamate + ATP = N-acetyl-L-glutamyl 5-phosphate + ADP [RHEA:14629]
Step 3 of 4: N-acetyl-gamma-glutamyl-phosphate reductase (EC 1.2.1.38). Genes: argC (BTO14_08895, A0A2P6CEP4)
  N-acetyl-L-glutamate 5-semialdehyde + phosphate + NADP(+) = N-acetyl-L-glutamyl 5-phosphate + NADPH + H(+) [RHEA:21588]

Sub-pathway: carbamoyl phosphate from bicarbonate
Step 1 of 1: carbamoyl-phosphate synthase (glutamine-hydrolyzing) (EC 6.3.5.5). Genes: carA (BTO14_16235, A0A2P6C9J3)
  hydrogencarbonate + L-glutamine + 2 ATP + H2O = carbamoyl phosphate + L-glutamate + 2 ADP + phosphate + 2 H(+) [RHEA:18633]
  L-glutamine + H2O = L-glutamate + NH4(+) [RHEA:15889]

Sub-pathway: L-arginine from L-ornithine and carbamoyl phosphate
Step 3 of 3: argininosuccinate lyase (EC 4.3.2.1). Genes: argH (BTO14_08935, A0A2P6CES7)
  2-(N(omega)-L-arginino)succinate = fumarate + L-arginine [RHEA:24020]

Not placed at a step:
Member: N-succinylornithine carbamoyltransferase (EC 2.1.3.11). Genes: argF' (BTO14_08920, A0A2P6CET7)
  N(2)-succinyl-L-ornithine + carbamoyl phosphate = N(2)-succinyl-L-citrulline + phosphate + H(+) [RHEA:25884]
Other members. Genes: BTO14_08890 (A0A2P6CEP0)
